Protein lipoylation via endogenous pathway in Cladophialophora psammophila CBS 110553

Class: Protein modification. Proteins placed by automatic annotation (unreviewed entries).

Sub-pathway: protein N(6)-(lipoyl)lysine from octanoyl-[acyl-carrier-protein]
Step 2 of 2: lipoyl synthase (EC 2.8.1.8). Genes: A1O5_04150 (W9X7V7)
  [[Fe-S] cluster scaffold protein carrying a second [4Fe-4S](2+) cluster] + N(6)-octanoyl-L-lysyl-[protein] + 2 oxidized [2Fe-2S]-[ferredoxin] + 2 S-adenosyl-L-methionine + 4 H(+) = [[Fe-S] cluster scaffold protein] + N(6)-[(R)-dihydrolipoyl]-L-lysyl-[protein] + 4 Fe(3+) + 2 hydrogen sulfide + 2 5'-deoxyadenosine + 2 L-methionine + 2 reduced [2Fe-2S]-[ferredoxin] [RHEA:16585]
